Pathway: Methane metabolism - Natrialba magadii
KEGG pathway nmg00680
Organism: Natrialba magadii (Prokaryotes > Archaea > Methanobacteriota > Natrialba)
Derived from the reference map by orthology, which does not show that the pathway is active here.
Class: Metabolism > Energy metabolism

Methane is metabolized principally by methanotrophs and methanogens in the global carbon cycle. Methanotrophs consume methane as the only source of carbon, while methanogens produce methane as a metabolic byproduct. Methylotrophs, which are microorganisms that can obtain energy for growth by oxidizing one-carbon compounds, such as methanol and methane, are situated between methanotrophs and methanogens. Methanogens can obtain energy for growth by converting a limited number of substrates to methane under anaerobic conditions. Three types of methanogenic pathways are known: CO2 to methane, methanol to methane, and acetate to methane. Methanogens use 2-mercaptoethanesulfonate (CoM; coenzyme M) as the terminal methyl carrier in methanogenesis and have four enzymes for CoM biosynthesis. Coenzyme B-Coenzyme M heterodisulfide reductase (Hdr), requiring for the final reaction steps of methanogenic pathway, is divided into two types: cytoplasmic HdrABC in most methanogens and membrane-bound HdrED in Methanosarcina species. In methanotrophs and methyltrophs methane is oxidized to form formaldehyde, which is at the diverging point for further oxidation to CO2 for energy source and assimilation for biosynthesis. There are three pathways that convert formaldehyde to C2 or C3 compounds: serine pathway, ribulose monophosphate pathway, and xylulose monophosphate pathway. The first two pathways are found in prokaryotes and the third is found in yeast. As a special case of methylotrophs, various amines can be used as carbon sources in trimethylamine metabolism.

F420 biosynthesis, archaea (module M00378, complete in this genome)
(1) 5-Amino-6-(1-D-ribitylamino)uracil => 5-Amino-5-(4-hydroxybenzyl)-6-(D-ribitylimino)-5,6-dihydrouracil. 5-Amino-6-(1-D-ribitylamino)uracil + L-Tyrosine + S-Adenosyl-L-methionine <=> 5-Amino-5-(4-hydroxybenzyl)-6-(D-ribitylimino)-5,6-dihydrouracil + Iminoglycine + L-Methionine + 5'-Deoxyadenosine (R12161, EC 2.5.1.147). Catalysed by 5-amino-6-(D-ribitylamino)uracil---L-tyrosine 4-hydroxyphenyl transferase: cofH (Nmag_2637).
(2) 5-Amino-5-(4-hydroxybenzyl)-6-(D-ribitylimino)-5,6-dihydrouracil => 7,8-Didemethyl-8-hydroxy-5-deazariboflavin. 5-Amino-5-(4-hydroxybenzyl)-6-(D-ribitylimino)-5,6-dihydrouracil + S-Adenosyl-L-methionine <=> 7,8-Didemethyl-8-hydroxy-5-deazariboflavin + Ammonia + L-Methionine + 5'-Deoxyadenosine (R12162, EC 4.3.1.32). Catalysed by 7,8-didemethyl-8-hydroxy-5-deazariboflavin synthase: cofG (Nmag_2633).
(3) New starting compound: (2S)-2-Phospholactate => (2S)-Lactyl-2-diphospho-5'-guanosine. (2S)-2-Phospholactate + GTP <=> (2S)-Lactyl-2-diphospho-5'-guanosine + Diphosphate (R09397, EC 2.7.7.68). Catalysed by 2-phospho-L-lactate/phosphoenolpyruvate guanylyltransferase: cofC (Nmag_2631).
(4) (2S)-Lactyl-2-diphospho-5'-guanosine + 7,8-Didemethyl-8-hydroxy-5-deazariboflavin => Coenzyme F420-0. 7,8-Didemethyl-8-hydroxy-5-deazariboflavin + (2S)-Lactyl-2-diphospho-5'-guanosine <=> Coenzyme F420-0 + GMP (R09398, EC 2.7.8.28). Catalysed by LPPG:FO 2-phospho-L-lactate transferase: cofD (Nmag_0613).
(5) Coenzyme F420-0 => Coenzyme F420-1. Coenzyme F420-0 + GTP + L-Glutamate <=> Coenzyme F420-1 + GDP + Orthophosphate (R09399, EC 6.3.2.31). Catalysed by coenzyme F420-0:L-glutamate ligase / coenzyme F420-1:gamma-L-glutamate ligase: cofE (Nmag_1581).
(6) Coenzyme F420-1 => Coenzyme F420. Coenzyme F420-1 + GTP + L-Glutamate <=> Coenzyme F420 + GDP + Orthophosphate (R09400, EC 6.3.2.34). Catalysed by coenzyme F420-0:L-glutamate ligase / coenzyme F420-1:gamma-L-glutamate ligase: cofE.

Formaldehyde assimilation, serine pathway (module M00346, partly present)
(1) Glycine => L-Serine. 5,10-Methylenetetrahydrofolate + Glycine + H2O <=> Tetrahydrofolate + L-Serine (R00945, EC 2.1.2.1). Catalysed by glycine hydroxymethyltransferase: glyA (Nmag_3305).
(2) L-Serine => Hydroxypyruvate. L-Serine + Glyoxylate <=> Hydroxypyruvate + Glycine (R00588, EC 2.6.1.45). Catalysed by alanine-glyoxylate transaminase / serine-glyoxylate transaminase / serine-pyruvate transaminase: Nmag_0019.
(3) Hydroxypyruvate => D-Glycerate. Reaction R01388. No gene is listed for this step.
(4) D-Glycerate => 2-Phospho-D-glycerate. D-Glycerate + ATP <=> 2-Phospho-D-glycerate + ADP (R08572, EC 2.7.1.165). Catalysed by glycerate 2-kinase: Nmag_0806.
(5) 2-Phospho-D-glycerate <=> Phosphoenolpyruvate. 2-Phospho-D-glycerate <=> Phosphoenolpyruvate + H2O (R00658, EC 4.2.1.11). Catalysed by enolase 1/2/3: eno (Nmag_0429).
(6) Phosphoenolpyruvate => Oxaloacetate. Orthophosphate + Oxaloacetate <=> H2O + Phosphoenolpyruvate + CO2 (R00345, EC 4.1.1.31). Catalysed by phosphoenolpyruvate carboxylase: ppc (Nmag_0472).
(7) Oxaloacetate => (S)-Malate. (S)-Malate + NAD+ <=> Oxaloacetate + NADH + H+ (R00342, EC 1.1.1.37). Catalysed by malate dehydrogenase: mdh (Nmag_1974).
(8) (S)-Malate => L-Malyl-CoA. Reaction R01256. No gene is listed for this step.
(9) L-Malyl-CoA => Glyoxylate. Reaction R00473. No gene is listed for this step.
(10) Glyoxylate => Glycine. Reaction R00588 (Nmag_0019), as in step 2 of module M00346.

Serine biosynthesis, glycerate-3P => serine (module M00020, partly present)
(1) 3-Phospho-D-glycerate => 3-Phosphonooxypyruvate. 3-Phospho-D-glycerate + NAD+ <=> 3-Phosphonooxypyruvate + NADH + H+ (R01513, EC 1.1.1.95). Catalysed by D-3-phosphoglycerate dehydrogenase / 2-oxoglutarate reductase: serA (Nmag_1887).
(2) 3-Phosphonooxypyruvate => O-Phospho-L-serine. Reaction R04173. No gene is listed for this step.
(3) O-Phospho-L-serine => L-Serine. O-Phospho-L-serine + H2O <=> L-Serine + Orthophosphate (R00582, EC 3.1.3.3). Catalysed by phosphoserine phosphatase: serB (Nmag_1886).

Further reactions
- 5-Formyl-5,6,7,8-tetrahydromethanopterin <=> 5,10-Methenyltetrahydromethanopterin. 5,10-Methenyltetrahydromethanopterin + H2O <=> 5-Formyl-5,6,7,8-tetrahydromethanopterin + H+ (R03464, EC 3.5.4.27). Catalysed by methenyltetrahydromethanopterin cyclohydrolase: mch (Nmag_0205).
- 5,10-Methylenetetrahydromethanopterin => 5-Methyl-5,6,7,8-tetrahydromethanopterin. 5,10-Methylenetetrahydromethanopterin + Reduced coenzyme F420 <=> 5-Methyl-5,6,7,8-tetrahydromethanopterin + Coenzyme F420 (R04464, EC 1.5.98.2). Catalysed by 5,10-methylenetetrahydromethanopterin reductase: mer (Nmag_1582).
- Acetate <=> Acetyl-CoA. ATP + Acetate + CoA <=> AMP + Diphosphate + Acetyl-CoA (R00235, EC 6.2.1.1). Catalysed by acetyl-CoA synthetase: acs7 (Nmag_0837), acs1 (Nmag_2583), acs4 (Nmag_3167), acs5 (Nmag_3169).
- L-Tyrosine => Tyramine. L-Tyrosine <=> Tyramine + CO2 (R00736, EC 4.1.1.25). Catalysed by tyrosine decarboxylase / aspartate 1-decarboxylase: panD (Nmag_2599).
- (2R)-3-Sulfolactate => 3-Sulfopyruvate. (2R)-3-Sulfolactate + NAD+ <=> 3-Sulfopyruvate + NADH + H+ (R07136, EC 1.1.1.37). Catalysed by malate dehydrogenase: mdh.
- Glycerone phosphate <=> D-Fructose 1,6-bisphosphate. D-Fructose 1,6-bisphosphate <=> Glycerone phosphate + D-Glyceraldehyde 3-phosphate (R01068, EC 4.1.2.13). Catalysed by fructose-bisphosphate aldolase, class I: fba (Nmag_2312); fructose-bisphosphate aldolase / 2-amino-3,7-dideoxy-D-threo-hept-6-ulosonate synthase: Nmag_2815.
- D-Fructose 1,6-bisphosphate => D-Fructose 6-phosphate. D-Fructose 1,6-bisphosphate + H2O <=> D-Fructose 6-phosphate + Orthophosphate (R00762, EC 3.1.3.11). Catalysed by fructose-1,6-bisphosphatase I: fbp1 (Nmag_2313), fbp2 (Nmag_3827).
- L-Serine => 5,10-Methylenetetrahydromethanopterin. L-Serine + 5,6,7,8-Tetrahydromethanopterin <=> 5,10-Methylenetetrahydromethanopterin + Glycine + H2O (R09099, EC 2.1.2.1). Catalysed by glycine hydroxymethyltransferase: glyA.
- 2-Phospho-D-glycerate <=> 3-Phospho-D-glycerate (R01518, EC 5.4.2.12). Catalysed by 2,3-bisphosphoglycerate-independent phosphoglycerate mutase: gpmI (Nmag_2266).
- Phosphoenolpyruvate => Enolpyruvoyl-2-diphospho-5'-guanosine. Phosphoenolpyruvate + GTP <=> Enolpyruvoyl-2-diphospho-5'-guanosine + Diphosphate (R12646, EC 2.7.7.105). Catalysed by 2-phospho-L-lactate/phosphoenolpyruvate guanylyltransferase: cofC.
- Enolpyruvoyl-2-diphospho-5'-guanosine + 7,8-Didemethyl-8-hydroxy-5-deazariboflavin => Dehydro coenzyme F420-0. Enolpyruvoyl-2-diphospho-5'-guanosine + 7,8-Didemethyl-8-hydroxy-5-deazariboflavin <=> GMP + Dehydro coenzyme F420-0 (R12648, EC 2.7.8.28). Catalysed by LPPG:FO 2-phospho-L-lactate transferase: cofD.
- Acetyl-CoA => Pyruvate. 2 Reduced ferredoxin + Acetyl-CoA + CO2 + 2 H+ <=> 2 Oxidized ferredoxin + Pyruvate + CoA (R01196, EC 1.2.7.1). Catalysed by pyruvate ferredoxin oxidoreductase alpha subunit: porA (Nmag_2383); pyruvate ferredoxin oxidoreductase beta subunit: porB (Nmag_2382).
- Pyruvate => Phosphoenolpyruvate. ATP + Pyruvate + H2O <=> AMP + Phosphoenolpyruvate + Orthophosphate (R00199, EC 2.7.9.2). Catalysed by pyruvate, water dikinase: ppsA1 (Nmag_2598), ppsA2 (Nmag_3829).
- D-Fructose 6-phosphate => D-Fructose 1,6-bisphosphate. ADP + D-Fructose 6-phosphate <=> AMP + D-Fructose 1,6-bisphosphate (R05805, EC 2.7.1.146). Catalysed by ADP-dependent phosphofructokinase/glucokinase: Nmag_3826.

Compounds on the reference map, across all species
CO2; Pyruvate; Acetyl-CoA; Acetate; Oxaloacetate; Glycine; Glyoxylate; Formate; L-Serine; Formaldehyde; Phosphoenolpyruvate; L-Tyrosine; D-Fructose 6-phosphate; Tetrahydrofolate; Glycerone phosphate; D-Glyceraldehyde 3-phosphate; Methanol; 5,10-Methylenetetrahydrofolate; (S)-Malate; Hydroxypyruvate; Glycerone; 3-Phospho-D-glycerate; D-Ribulose 5-phosphate; Methylamine; Acetyl phosphate; D-Xylulose 5-phosphate; CO; D-Glycerate; 2-Oxoadipate; D-Fructose 1,6-bisphosphate; Tyramine; Dimethylamine; Trimethylamine; Sulfoacetaldehyde; 2-Phospho-D-glycerate; Methanofuran; Coenzyme F420; Formylmethanofuran; O-Phospho-L-serine; S-Formylglutathione; N-Methyl-L-glutamate; Reduced coenzyme F420; Trimethylamine N-oxide; 5,6,7,8-Tetrahydromethanopterin; 5-Formyl-5,6,7,8-tetrahydromethanopterin; Methane; 3-Phosphonooxypyruvate; Coenzyme M; 2-(Methylthio)ethanesulfonate; 5,10-Methenyltetrahydromethanopterin; L-Malyl-CoA; 5,10-Methylenetetrahydromethanopterin; 5-Methyl-5,6,7,8-tetrahydromethanopterin; Coenzyme B; 5-Amino-6-(1-D-ribitylamino)uracil; Coenzyme M 7-mercaptoheptanoylthreonine-phosphate heterodisulfide; 3-Sulfopyruvate; D-arabino-Hex-3-ulose 6-phosphate; (2R)-O-Phospho-3-sulfolactate; (2R)-3-Sulfolactate; S-(Hydroxymethyl)glutathione; (R)-(Homo)2-citrate; 2-Oxopimelate; 2-Oxosuberate; 7-Oxoheptanoic acid; 7-Mercaptoheptanoic acid; 7-Mercaptoheptanoylthreonine; (-)-threo-Iso(homo)2-citrate; (R)-(Homo)3-citrate; (-)-threo-Iso(homo)3-citrate; 5-Methyl-H4SPT; Tetrahydrosarcinapterin; Coenzyme F420-3; Coenzyme F420-1; Coenzyme F420-0; 7,8-Didemethyl-8-hydroxy-5-deazariboflavin; (2S)-Lactyl-2-diphospho-5'-guanosine; (2S)-2-Phospholactate; cis-(Homo)2-aconitate; cis-(Homo)3-aconitate; gamma-Glutamyltyramine; (5-Formylfuran-3-yl)methyl phosphate; [5-(Aminomethyl)furan-3-yl]methyl phosphate; [5-(Aminomethyl)furan-3-yl]methyl diphosphate; (4-{4-[2-(gamma-L-Glutamylamino)ethyl]phenoxymethyl}furan-2-yl)methanamine; 5-Amino-5-(4-hydroxybenzyl)-6-(D-ribitylimino)-5,6-dihydrouracil; Dehydro coenzyme F420-0; Enolpyruvoyl-2-diphospho-5'-guanosine

Modules complete in this genome
- F420 biosynthesis, archaea (M00378)

Related pathways
- Glycolysis / Gluconeogenesis; Pentose phosphate pathway; Glycine, serine and threonine metabolism; Lysine biosynthesis; Glyoxylate and dicarboxylate metabolism; Other carbon fixation pathways; Riboflavin metabolism; Folate biosynthesis; Nitrogen metabolism; Sulfur metabolism
